Malonyl-CoA biosynthesis in Drosophila mojavensis

Class: Lipid metabolism. Proteins placed by automatic annotation (unreviewed entries).

Sub-pathway: malonyl-CoA from acetyl-CoA
Step 1 of 1: biotin carboxylase (EC 6.3.4.14); acetyl-CoA carboxylase (EC 6.4.1.2). Genes: Dmoj\GI19176 (Dmoj_GI19176, B4KQ74)
  N(6)-biotinyl-L-lysyl-[protein] + hydrogencarbonate + ATP = N(6)-carboxybiotinyl-L-lysyl-[protein] + ADP + phosphate + H(+) [RHEA:13501]
  hydrogencarbonate + acetyl-CoA + ATP = malonyl-CoA + ADP + phosphate + H(+) [RHEA:11308]
